One subsystem of AGORA2 Streptococcus salivarius DSM 20560, a genome-scale metabolic model of Streptococcus salivarius DSM 20560, version 2.01: 4 reactions and 3 genes.

reaction | equation | compartment | EC | gene rule | PMID
N-acetylglutamate synthase | Acetyl-CoA + L-glutamate → N-acetyl-L-glutamate(2-) + CoA + H+ | cytosol | 2.3.1.1 | BUB10_RS06325 | -
N-acetyl-g-glutamyl-phosphate reductase | 2-acetamido-5-oxopentanoate + NADP+ + phosphate ⇌ N-acetyl-L-gamma-glutamyl phosphate(3-) + H+ + NADPH | cytosol | 1.2.1.38 | BUB10_RS06330 | -
L-Glutamate 5-Semialdehyde Dehydratase (Spontaneous) | L-Glutamate 5-semialdehyde → 1-Pyrroline-5-carboxylate + H2O + H+ | cytosol | - | - | -
ornithine carbamoyltransferase | Carbamoyl phosphate + Ornithine ⇌ L-citrulline + H+ + phosphate | cytosol | 2.1.3.3 | BUB10_RS05665 | -

Subsystem: Urea cycle